Pathway: Fatty acid degradation - Candidatus Nitrosoglobus terrae
KEGG pathway ntt00071
Organism: Candidatus Nitrosoglobus terrae (Prokaryotes > Bacteria > other Gammaproteobacteria > Nitrosoglobus)
Genes are placed on KEGG's reference pathway by orthology. The organism may not use every step.
Class: Metabolism > Lipid metabolism

Reactions:
Hexadecanoic acid <=> Palmitoyl-CoA. ATP + Hexadecanoic acid + CoA <=> AMP + Palmitoyl-CoA + Diphosphate (R01280, EC 6.2.1.3). Catalysed by long-chain-fatty-acid---CoA ligase: TAO_1063.
Acyl-carrier protein + Long-chain fatty acid <=> Long-chain acyl-[acyl-carrier protein]. ATP + Long-chain fatty acid + Acyl-carrier protein <=> AMP + Diphosphate + Long-chain acyl-[acyl-carrier protein] (R01406, EC 6.2.1.20). Catalysed by acyl-[acyl-carrier-protein]-phospholipid O-acyltransferase / long-chain-fatty-acid--[acyl-carrier-protein] ligase: TAO_0629.
Primary alcohol <=> Aldehyde. Primary alcohol + NAD+ <=> Aldehyde + NADH + H+ (R00623, EC 1.1.1.1). Catalysed by S-(hydroxymethyl)glutathione dehydrogenase / alcohol dehydrogenase: TAO_1182.

Modules complete in this genome:
beta-Oxidation, acyl-CoA synthesis (M00086)
